A6HDD5
Organism: Rattus norvegicus (translated from human by orthology)
Identifier: A6HDD5

Regulation collected from pathway and interaction resources:
1. Hipk1 acts on A6HDD5 [HPRD, PhosphoPoint, SPIKE; PMID 9748262, 16189514]
2. A6J730 inhibits A6HDD5 [HPRD, SIGNOR, Wang; PMID 15542826]
3. Csnk2a1 (Casein kinase II subunit alpha) activates A6HDD5 [HPRD, HPRD-phos, PhosphoPoint, PhosphoSite, SIGNOR, iPTMnet; PMID 9858576]
4. Smad4 (SMAD family member 4) activates A6HDD5 [BioGRID, Wang; PMID 21152044]
5. Signalling regulators without a cited paper, each inhibits A6HDD5: A0A8I5Y501, A6HI02, Chrd [Wang]
6. Signalling regulators without a cited paper, each activates A6HDD5: A6HQI1, A6I1F0, A6KKY0, Bmp10, Bmp4, Bmpr1a, Bmpr2, Map3k7, Smad1, Smad5, Smad6, Smad9 [Wang]
7. Gata4 (Transcription factor GATA-4) induces transcription of A6HDD5 [ExTRI, NTNU.Curated, Pavlidis2021; PMID 15843409, 23307821]
8. Smad4 (SMAD family member 4) induces transcription of A6HDD5 [IntAct, RegNetwork, TFactS, TRED, DoRothEA confidence A; PMID 14662776, 19736317]
9. Isl1 (Insulin gene enhancer protein ISL-1) induces transcription of A6HDD5 [ExTRI, NTNU.Curated; PMID 15843409]
10. Pbx1 induces transcription of A6HDD5 [Pavlidis2021; PMID 15944191]
11. Smad1 induces transcription of A6HDD5 [RegNetwork, TFactS, TRED, DoRothEA confidence D; PMID 14662776]
12. Tbx20 induces transcription of A6HDD5 [ExTRI, NTNU.Curated; PMID 15843409]
13. Yy1 induces transcription of A6HDD5 [Pavlidis2021; PMID 23307821]
14. Binding partners, no direction known: A6HSC2 [HPRD, Wang; PMID 15363409]; A6J1K2 [HINT, HPRD, IntAct, Lit-BM-17, SPIKE; PMID 11431700, 26926761, 12845333, 17145710]; A6JIQ4 [Cui2007, HPRD, Wang; PMID 8887666]; Atf2 [Cui2007, Wang]; Camta2 [HPRD, SPIKE; PMID 16678093, 17145710]; Gata4 [Cui2007, HINT, HPRD, Wang; PMID 10075728, 10948187, 15542826, 9312027]; Hand1 [Cui2007, Wang]; Hand2 [Cui2007, Wang]; Nfatc1 [Cui2007, Wang]